Two-component system - Pelobacter propionicus
KEGG pathway ppd02020
Organism: Pelobacter propionicus (Prokaryotes > Bacteria > Thermodesulfobacteriota > Pelobacter)
Projected from a reference pathway through KEGG orthologs, so not all of it need apply to this organism.
Class: Environmental Information Processing > Signal transduction

Two-component signal transduction systems enable bacteria to sense, respond, and adapt to changes in their environment or in their intracellular state. Each two-component system consists of a sensor protein-histidine kinase (HK) and a response regulator (RR). In the prototypical two-component pathway, the sensor HK phosphorylates its own conserved His residue in response to a signal(s) in the environment. Subsequently, the phosphoryl group of HK is transferred onto a specific Asp residue on the RR. The activated RR can then effect changes in cellular physiology, often by regulating gene expression. Two-component pathways thus often enable cells to sense and respond to stimuli by inducing changes in transcription.

## Interactions and regulation (reference wiring, genes placed by orthology)
- Orthophosphate is linked to Ppro_3156 [phoR] (relation type not given).
- Ppro_3156 [phoR] activates Ppro_3155 [phoB] and Ppro_0507 [phoB1] by phosphorylation.
- Ppro_3155 [phoB] induces expression of Ppro_1376 [ALP].
- Ppro_0507 [phoB1] induces expression of Ppro_1376 [ALP].
- Ppro_2227 [baeS] activates Ppro_2228 [baeR] by phosphorylation.
- Ppro_2228 [baeR] represses expression of Ppro_2202 [mdtA], Ppro_2203 [mdtB] and Ppro_2204 [mdtC].
- Ppro_1343 [glnD] activates Ppro_1680 [glnB]/Ppro_0485 [glnB].
- Ppro_1680 [glnB]/Ppro_0485 [glnB] activates Ppro_3078 [glnL].
- Ppro_3078 [glnL] activates Ppro_3079 [glnG] by phosphorylation.
- Ppro_3079 [glnG] induces expression of Ppro_1682 [glnA]/Ppro_1681 [glnA].
- Zinc cation/Lead is linked to Ppro_0488 [zraS] (relation type not given).
- Nitrogen is linked to Ppro_3078 [glnL] and Ppro_0709 [ntrY] (relation type not given).
- Ppro_0709 [ntrY] activates Ppro_0710 [ntrX] by phosphorylation.
- Ppro_2511 [pilS] activates the complex of Ppro_1655 [pilR] + Ppro_0974 [rpoN] by phosphorylation.
- The complex of Ppro_1655 [pilR] + Ppro_0974 [rpoN] induces expression of Ppro_1656 [pilA].
- The complex of Ppro_3091 [cheA] group (Ppro_3091 [cheA], Ppro_0877 [cheA], Ppro_1607 [cheA], Ppro_1729 [cheA]) + Ppro_3147 [mcp] group (Ppro_3147 [mcp], Ppro_1601 [mcp], Ppro_0042 [mcp], Ppro_0076 [mcp], Ppro_0142 [mcp], Ppro_0724 [mcp], Ppro_1391 [mcp], Ppro_1608 [mcp], Ppro_3107 [mcp], Ppro_2998 [mcp]) + Ppro_3106 [cheW] group (Ppro_3106 [cheW], Ppro_1600 [cheW], Ppro_1730 [cheW], Ppro_0876 [cheW], Ppro_1609 [cheW], Ppro_0075 [cheW]) activates Ppro_3419 [cheY] group (Ppro_3419 [cheY], Ppro_3461 [cheY], Ppro_3090 [cheY], Ppro_1606 [cheY], Ppro_0087 [cheY]), Ppro_1611 [cheB]/Ppro_0880 [cheB]/Ppro_3165 [cheBR] and Ppro_2364 [cheV]/Ppro_1583 [cheV] by phosphorylation.
- Ppro_1611 [cheB]/Ppro_0880 [cheB]/Ppro_3165 [cheBR] inhibits Ppro_3147 [mcp] group by demethylation.
- Ppro_0077 [cheR] group (Ppro_0077 [cheR], Ppro_0878 [cheR], Ppro_1610 [cheR], Ppro_2711 [cheR], Ppro_3165 [cheBR]) activates Ppro_3147 [mcp] group by methylation.
- Tetrathionate is linked to Ppro_3002 [ttrS] (relation type not given).
- Ppro_1437 [two-component system, sensor histidine kinase] activates Ppro_1441 [hptB] by phosphorylation.
- Ppro_3217 [flgM] inhibits Ppro_3447 [fliA].

## Genes
- Ppro_3156: PAS/PAC sensor signal transduction histidine kinase [K07636; EC 2.7.13.3]
- Ppro_3155: two component transcriptional regulator, winged helix family [K07657]
- Ppro_0507: two component transcriptional regulator, winged helix family [K07658]
- Ppro_1376: Alkaline phosphatase [K01077; EC 3.1.3.1]
- Ppro_3157: phosphate ABC transporter substrate-binding protein, PhoT family [K02040]
- Ppro_3493: phosphate ABC transporter substrate-binding protein, PhoT family [K02040]
- Ppro_2843: phosphate ABC transporter substrate-binding protein, PhoT family [K02040]
- Ppro_2676: phosphate ABC transporter substrate-binding protein, PhoT family [K02040]
- Ppro_2956: protease Do [K04771; EC 3.4.21.107]
- Ppro_2227: integral membrane sensor signal transduction histidine kinase [K07642; EC 2.7.13.3]
- Ppro_2228: two component transcriptional regulator, winged helix family [K07664]
- Ppro_2202: efflux transporter, RND family, MFP subunit [K07799]
- Ppro_2203: acriflavin resistance protein [K07788]
- Ppro_2204: acriflavin resistance protein [K07789]
- Ppro_2928: efflux transporter, RND family, MFP subunit [K07798]
- Ppro_3649: efflux transporter, RND family, MFP subunit [K07798]
- Ppro_3650: heavy metal efflux pump, CzcA family [K07787]
- Ppro_2926: heavy metal efflux pump, CzcA family [K07787]
- Ppro_3332: flagellin domain protein [K02406]
- Ppro_3447: RNA polymerase, sigma 28 subunit, SigD/FliA/WhiG [K02405]
- Ppro_3471: MotA/TolQ/ExbB proton channel [K02556]
- Ppro_2320: Chromosomal replication initiator, DnaA [K02313]
- Ppro_0001: chromosomal replication initiator protein DnaA [K02313]
- Ppro_0928: phosphopantetheine-binding protein [K14188; EC 6.1.1.13]
- Ppro_1302: VanW family protein [K18346]
- Ppro_1088: citrate lyase ligase [K01910; EC 6.2.1.22]
- Ppro_1087: citrate lyase acyl carrier protein [K01646]
- Ppro_1085: Citryl-CoA lyase [K01644; EC 4.1.3.34]
- Ppro_1084: citrate lyase, alpha subunit [K01643; EC 2.8.3.10]
- Ppro_1083: Apo-citrate lyase phosphoribosyl-dephospho-CoA transferase [K05964; EC 2.7.7.61]
- Ppro_2317: transcriptional regulator, LuxR family [K07684]
- Ppro_3481: two component transcriptional regulator, LuxR family [K07689]
- Ppro_2707: hypothetical protein [K02651]
- Ppro_2704: SAF domain protein [K02279]
- Ppro_2703: type II and III secretion system protein [K02280]
- Ppro_2701: response regulator receiver protein [K02282]
- Ppro_2700: type II secretion system protein E [K02283; EC 7.4.2.8]
- Ppro_2699: type II secretion system protein [K12510]
- Ppro_2698: type II secretion system protein [K12511]
- Ppro_1343: UTP-GlnB uridylyltransferase, GlnD [K00990; EC 2.7.7.59]
- Ppro_1680: nitrogen regulatory protein P-II [K04751]
- Ppro_0485: nitrogen regulatory protein P-II [K04751]
- Ppro_3078: signal transduction histidine kinase, nitrogen specific, NtrB [K07708; EC 2.7.13.3]
- Ppro_3079: two component, sigma54 specific, transcriptional regulator, Fis family [K07712]
- Ppro_1682: L-glutamine synthetase [K01915; EC 6.3.1.2]
- Ppro_1681: L-glutamine synthetase [K01915; EC 6.3.1.2]
- Ppro_0709: PAS/PAC sensor signal transduction histidine kinase [K13598; EC 2.7.13.3]
- Ppro_0710: two component, sigma54 specific, transcriptional regulator, Fis family [K13599]
- Ppro_0488: histidine kinase [K07709; EC 2.7.13.3]
- Ppro_3689: conserved hypothetical protein [K07803]
- Ppro_0984: two component, sigma54 specific, transcriptional regulator, Fis family [K07714]
- Ppro_1179: two component, sigma54 specific, transcriptional regulator, Fis family [K07714]
- Ppro_2511: multi-sensor signal transduction histidine kinase [K02668; EC 2.7.13.3]
- Ppro_1655: two component, sigma54 specific, transcriptional regulator, Fis family [K02667]
- Ppro_0974: RNA polymerase, sigma 54 subunit, RpoN/SigL [K03092]
- Ppro_1656: pilin domain protein [K02650]
- Ppro_0077: MCP methyltransferase, CheR-type [K00575; EC 2.1.1.80]
- Ppro_0878: MCP methyltransferase, CheR-type [K00575; EC 2.1.1.80]
- Ppro_1610: MCP methyltransferase, CheR-type [K00575; EC 2.1.1.80]
- Ppro_2711: MCP methyltransferase, CheR-type [K00575; EC 2.1.1.80]
- Ppro_3165: signal transduction histidine kinase with CheB and CheR activity [K13924; EC 2.1.1.80, 3.1.1.61]
- Ppro_3147: methyl-accepting chemotaxis sensory transducer [K03406]
- Ppro_1601: methyl-accepting chemotaxis sensory transducer [K03406]
- Ppro_0042: methyl-accepting chemotaxis sensory transducer [K03406]
- Ppro_0076: methyl-accepting chemotaxis sensory transducer [K03406]
- Ppro_0142: methyl-accepting chemotaxis sensory transducer [K03406]
- Ppro_0724: methyl-accepting chemotaxis sensory transducer [K03406]
- Ppro_1391: methyl-accepting chemotaxis sensory transducer [K03406]
- Ppro_1608: methyl-accepting chemotaxis sensory transducer [K03406]
- Ppro_3107: methyl-accepting chemotaxis sensory transducer [K03406]
- Ppro_2998: methyl-accepting chemotaxis sensory transducer [K03406]
- Ppro_3106: CheW protein [K03408]
- Ppro_1600: CheW protein [K03408]
- Ppro_1730: CheW protein [K03408]
- Ppro_0876: CheW protein [K03408]
- Ppro_1609: CheW protein [K03408]
- Ppro_0075: CheW protein [K03408]
- Ppro_3091: CheA signal transduction histidine kinases [K03407; EC 2.7.13.3]
- Ppro_0877: CheA signal transduction histidine kinases [K03407; EC 2.7.13.3]
- Ppro_1607: CheA signal transduction histidine kinase [K03407; EC 2.7.13.3]
- Ppro_1729: CheA signal transduction histidine kinase [K03407; EC 2.7.13.3]
- Ppro_3419: response regulator receiver protein [K03413]
- Ppro_3461: response regulator receiver protein [K03413]
- Ppro_3090: response regulator receiver protein [K03413]
- Ppro_1606: response regulator receiver protein [K03413]
- Ppro_0087: response regulator receiver protein [K03413]
- Ppro_1611: response regulator receiver modulated CheB methylesterase [K03412; EC 3.1.1.61, 3.5.1.44]
- Ppro_0880: response regulator receiver modulated CheB methylesterase [K03412; EC 3.1.1.61, 3.5.1.44]
- Ppro_2364: response regulator receiver modulated CheW protein [K03415]
- Ppro_1583: response regulator receiver modulated CheW protein [K03415]
- Ppro_0716: signal transduction histidine kinase, nitrogen specific, NtrB [K13587; EC 2.7.13.3]
- Ppro_1171: histidine kinase [K13587; EC 2.7.13.3]
- Ppro_2908: multi-sensor hybrid histidine kinase [K13587; EC 2.7.13.3]
- Ppro_3166: response regulator receiver protein [K13589]
- Ppro_3002: PAS/PAC sensor signal transduction histidine kinase [K13040; EC 2.7.13.3]
- Ppro_1835: transcriptional regulator, Crp/Fnr family [K10914]
- Ppro_1167: cytochrome bd quinol oxidase subunit 1 apoprotein [K00425; EC 7.1.1.7]
- Ppro_1166: cytochrome bd quinol oxidase subunit 2 apoprotein [K00426; EC 7.1.1.7]
- Ppro_2367: outer membrane efflux protein [K12340]
- Ppro_3710: outer membrane efflux protein [K12340]
- Ppro_2633: outer membrane efflux protein [K12340]
- Ppro_2020: outer membrane efflux protein [K12340]
- Ppro_2475: polysaccharide export protein [K01991]
- Ppro_2450: UDP-N-acetylglucosamine 2-epimerase [K01791; EC 5.1.3.14]
- Ppro_1437: multi-sensor hybrid histidine kinase [K20974; EC 2.7.13.3]
- Ppro_1441: Hpt protein [K20976]
- Ppro_3217: anti-sigma-28 factor, FlgM [K02398]
